Organism: Phormidium yuhuli AB48, genome GCF_023983615.1 (Cyanobacteriota); 17 of 46 orthologous groups of one pathway present.

- Cas3, CRISPR-Cas type I system-associated endonuclease/helicase Cas3 (COG1203): NEA10_RS18800 (WP_252662869.1, 706 aa)
- Cmr4, CRISPR-Cas system type III CMR-effector complex subunit Cmr4, RAMP superfamily Cas7 group (COG1336): NEA10_RS02960 (WP_252663734.1, 272 aa)
- Csm3, CRISPR-Cas system type III CSM-effector complex subunit Csm3, RAMP superfamily Cas7 group (COG1337): NEA10_RS12000 (WP_252660428.1, 235 aa), NEA10_RS12015 (WP_252660434.1, 296 aa), NEA10_RS12025 (WP_252660444.1, 313 aa), NEA10_RS12035 (WP_252660449.1, 363 aa), NEA10_RS16975 (WP_252662537.1, 793 aa), NEA10_RS16985 (WP_252662539.1, 505 aa), NEA10_RS16990 (WP_252662540.1, 801 aa)
- Cas2, CRISPR/Cas system-associated endoribonuclease Cas2 (COG1343): NEA10_RS00680 (WP_252663319.1, 90 aa), NEA10_RS02905 (WP_087711859.1, 94 aa), NEA10_RS17015 (WP_252662545.1, 94 aa), NEA10_RS18765 (WP_252662863.1, 104 aa)
- Cas10, CRISPR/Cas system-associated protein Cas10, large subunit of type III CRISPR-Cas systems, contains HD superfamily nuclease domain (COG1353): NEA10_RS02970 (WP_252663736.1, 549 aa), NEA10_RS11995 (WP_252660426.1, 758 aa), NEA10_RS16995 (WP_252662541.1, 568 aa)
- Cas4, CRISPR/Cas system-associated exonuclease Cas4, RecB family (COG1468): NEA10_RS00690 (WP_252665239.1, 193 aa), NEA10_RS18775 (WP_252662865.1, 191 aa)
- Csx1, CRISPR/Cas system-associated protein Csx1, contains CARF domain (COG1517): NEA10_RS11990 (WP_252660423.1, 460 aa)
- Cas1, CRISPR-Cas system-associated integrase Cas1 (COG1518): NEA10_RS00685 (WP_252663320.1, 335 aa), NEA10_RS02885 (WP_252663720.1, 335 aa), NEA10_RS02910 (WP_252663724.1, 665 aa), NEA10_RS02915 (WP_252663725.1, 282 aa), NEA10_RS17010 (WP_252662544.1, 337 aa), NEA10_RS18770 (WP_252662864.1, 324 aa)
- Cmr6, CRISPR/Cas system CMR subunit Cmr6, Cas7 group, RAMP superfamily (COG1604): NEA10_RS02950 (WP_252663732.1, 547 aa)
- Cmr3, CRISPR-Cas system type III CMR-effector complex subunit Cmr3, RAMP superfamily Cas5 group (COG1769): NEA10_RS02965 (WP_252663735.1, 342 aa)
- Csa3, CRISPR-associated protein Csa3, CARF domain (COG3415): NEA10_RS06960 (WP_252664608.1, 345 aa), NEA10_RS06995 (WP_252664613.1, 291 aa), NEA10_RS11360 (WP_252660054.1, 192 aa)
- Csm6, CRISPR-Cas system-associated protein Csm6, contains CARF domain (COG4006): NEA10_RS03795 (WP_252663890.1, 387 aa)
- Cas6a, CRISPR/Cas system endoribonuclease Cas6, RAMP superfamily (COG5551): NEA10_RS00695 (WP_252663321.1, 288 aa), NEA10_RS03800 (WP_252663891.1, 267 aa), NEA10_RS17000 (WP_252662542.1, 363 aa), NEA10_RS18780 (WP_252662866.1, 275 aa), NEA10_RS20625 (WP_252665429.1, 353 aa)
- Cas10d, CRISPR-Cas system type I-D effector complex large subunit Cas10d/Csc3, contains HD superfamily nuclease domain (COG5930): NEA10_RS00715 (WP_252663325.1, 905 aa), NEA10_RS18795 (WP_252662868.1, 1008 aa)
- Csc1gr5, CRISPR-Cas system type I-D effector complex subunit Csc1, RAMP superfamily Cas5 group (COG5947): NEA10_RS00705 (WP_252663323.1, 266 aa), NEA10_RS18785 (WP_309494413.1, 273 aa)
- Csc2gr7, CRISPR-Cas system type I-D effector complex subunit Csc2, RAMP superfamily Cas7 group (COG5948): NEA10_RS00710 (WP_252663324.1, 338 aa), NEA10_RS18790 (WP_252662867.1, 331 aa)
- Csx10gr5, CRISPR-Cas system type II-D effector complex subunit Csx10, RAMP superfamily Cas5 group (COG5950): NEA10_RS12005 (WP_252660430.1, 403 aa), NEA10_RS16990 (WP_252662540.1, 801 aa)
Not found in this genome: Csm5 (COG1332), Cmr1 (COG1367), Csm2 (COG1421), Csm4 (COG1567), Cas6 (COG1583), Cas5 (COG1688), Cas7 (COG1857), Cas3 (COG2254), Cmr5 (COG3337), Cas9 (COG3513), Cas7 (COG3649), Cas4 (COG4343), Cas12a (COG5931), Cas3f (COG5932), Cas5f (COG5933), Cas6e (COG5934), Cas6f (COG5935), Cas7f (COG5936), Cas8a4 (COG5937), Cas8b1 (COG5938), Cas8b2 (COG5939), Cas8b3 (COG5940), Cas8c (COG5941), Cas8e (COG5942), Cas8f (COG5943), Cas8g1 (COG5944), Csb1gr7 (COG5945), Csb5gr5 (COG5946), Cse2gr11 (COG5949)

Pathway or system: CRISPR-Cas system.
